FMN biosynthesis in Achromobacter insolitus

Class: Cofactor biosynthesis. Proteins placed by automatic annotation (unreviewed entries).

Sub-pathway: FMN from riboflavin (ATP route)
Step 1 of 1: riboflavin kinase (EC 2.7.1.26); FAD synthase (EC 2.7.7.2). Genes: ribF (LMG6000_05020, A0A6S7FI10)
  riboflavin + ATP = FMN + ADP + H(+) [RHEA:14357]
  FMN + ATP + H(+) = FAD + diphosphate [RHEA:17237]
